A KEGG organism pathway
Organism: Thermomonas brevis (Prokaryotes > Bacteria > other Gammaproteobacteria > Thermomonas)
Genes are placed on KEGG's reference pathway by orthology. The organism may not use every step.

Reaction sequence 1:
1) D-Glucose 1-phosphate => dTDP-glucose. dTTP + D-Glucose 1-phosphate <=> Diphosphate + dTDP-glucose (R02328, EC 2.7.7.24). Catalysed by glucose-1-phosphate thymidylyltransferase: rfbA (H9L17_13160).
2) dTDP-glucose => dTDP-4-oxo-6-deoxy-D-glucose. dTDP-glucose <=> dTDP-4-oxo-6-deoxy-D-glucose + H2O (R06513, EC 4.2.1.46). Catalysed by dTDP-glucose 4,6-dehydratase: rfbB (H9L17_13155).
3) dTDP-4-oxo-6-deoxy-D-glucose <=> dTDP-4-dehydro-beta-L-rhamnose (R06514, EC 5.1.3.13). Catalysed by dTDP-4-dehydrorhamnose 3,5-epimerase: rfbC (H9L17_13165).
4) dTDP-4-dehydro-beta-L-rhamnose => dTDP-L-rhamnose. dTDP-L-rhamnose + NADP+ <=> dTDP-4-dehydro-beta-L-rhamnose + NADPH + H+ (R02777, EC 1.1.1.133). Catalysed by dTDP-4-dehydrorhamnose reductase: rfbD (H9L17_13170).

Reaction sequence 2 (genes listed for only part of it):
1) UDP-N-acetyl-alpha-D-glucosamine => UDP-N-acetyl-2-amino-2-deoxy-D-glucuronate. UDP-N-acetyl-alpha-D-glucosamine + 2 NAD+ + H2O <=> UDP-N-acetyl-2-amino-2-deoxy-D-glucuronate + 2 NADH + 2 H+ (R00421, EC 1.1.1.136). Catalysed by UDP-N-acetyl-D-glucosamine/UDP-N-acetyl-D-galactosamine dehydrogenase: tviB (H9L17_02045).
2) UDP-N-acetyl-2-amino-2-deoxy-D-glucuronate <=> UDP-N-acetyl-D-galactosaminuronic acid. Reaction R08706. No gene is listed for this step.
3) From the substrate of step 1: UDP-N-acetyl-alpha-D-glucosamine => UDP-N-acetyl-D-galactosamine. Reaction R00418. No gene is listed for this step.
4) UDP-N-acetyl-D-galactosamine => UDP-N-acetyl-D-galactosaminuronic acid. UDP-N-acetyl-D-galactosamine + 2 NAD+ + H2O <=> UDP-N-acetyl-D-galactosaminuronic acid + 2 NADH + 2 H+ (R06894, EC 1.1.1.-). Catalysed by UDP-N-acetyl-D-glucosamine/UDP-N-acetyl-D-galactosamine dehydrogenase: tviB.

Reaction sequence 3 (genes listed for only part of it):
1) GDP-mannose => GDP-4-dehydro-6-deoxy-D-mannose. Reaction R00888. No gene is listed for this step.
2) GDP-4-dehydro-6-deoxy-D-mannose => GDP-6-deoxy-D-mannose. GDP-6-deoxy-D-mannose + NAD+ <=> GDP-4-dehydro-6-deoxy-D-mannose + NADH + H+ (R03397, EC 1.1.1.281). Catalysed by GDP-4-dehydro-6-deoxy-D-mannose reductase: H9L17_06870. Alternatively: GDP-6-deoxy-D-mannose + NADP+ <=> GDP-4-dehydro-6-deoxy-D-mannose + NADPH + H+ (R03399, EC 1.1.1.281). Catalysed by GDP-4-dehydro-6-deoxy-D-mannose reductase: H9L17_06870.

Further reactions:
  UDP-glucose => UDP-glucuronate. UDP-glucose + H2O + 2 NAD+ <=> UDP-glucuronate + 2 NADH + 2 H+ (R00286, EC 1.1.1.22). Catalysed by UDPglucose 6-dehydrogenase: H9L17_00070.
  UDP-N-acetyl-alpha-D-glucosamine <=> UDP-N-acetyl-D-mannosamine (R00420, EC 5.1.3.14). Catalysed by UDP-N-acetylglucosamine 2-epimerase (non-hydrolysing): wecB (H9L17_02040).
  D-Mannose 1-phosphate <=> GDP-mannose. GTP + D-Mannose 1-phosphate <=> Diphosphate + GDP-mannose (R00885, EC 2.7.7.13). Catalysed by mannose-1-phosphate guanylyltransferase / mannose-6-phosphate isomerase: H9L17_12810.
  D-Glucose 1-phosphate <=> UDP-glucose. UTP + D-Glucose 1-phosphate <=> Diphosphate + UDP-glucose (R00289, EC 2.7.7.9). Catalysed by UTP--glucose-1-phosphate uridylyltransferase: galU (H9L17_01285).
  N-Acetyl-alpha-D-glucosamine 1-phosphate => UDP-N-acetyl-alpha-D-glucosamine. UTP + N-Acetyl-alpha-D-glucosamine 1-phosphate <=> Diphosphate + UDP-N-acetyl-alpha-D-glucosamine (R00416, EC 2.7.7.23). Catalysed by bifunctional UDP-N-acetylglucosamine pyrophosphorylase / glucosamine-1-phosphate N-acetyltransferase: glmU (H9L17_10245).

Other genes on the map:
  galE (H9L17_07885): UDP-glucose 4-epimerase GalE [K01784; EC 5.1.3.2]
  H9L17_02000: NAD-dependent epimerase [K08679; EC 5.1.3.6]

This pathway is O-Antigen nucleotide sugar biosynthesis - Thermomonas brevis.
KEGG pathway tbv00541
Class: Metabolism > Glycan biosynthesis and metabolism

Modules complete in this genome:
  CMP-KDO biosynthesis, ribulose-5P => CMP-KDO (M00063)
  dTDP-L-Rha biosynthesis, Glc-1P => dTDP-L-Rha (M00793)
  GDP-DDmanHep biosynthesis, sedoheptulose-7P => GDP-DDmanHep (M01028)
